UMP biosynthesis via salvage pathway in Pseudomonas moorei

Class: Pyrimidine metabolism. Proteins placed by automatic annotation (unreviewed entries).

Sub-pathway: UMP from uracil
Step 1 of 1: uracil phosphoribosyltransferase (EC 2.4.2.9). Genes: upp (SAMN04490195_4538, A0A1H1HUN8)
  UMP + diphosphate = 5-phospho-alpha-D-ribose 1-diphosphate + uracil [RHEA:13017]
